Glycine, serine and threonine metabolism in Anoxybacillus flavithermus (strain DSM 21510 / WK1)
Subsystem of Path2Models BMID000000141714, a genome-scale metabolic model of Anoxybacillus flavithermus (strain DSM 21510 / WK1). It holds 30 reactions and 52 genes.
The model assigns no subsystems; reactions are grouped by the KEGG pathway of their KEGG reaction, so a group may be only a fragment of its pathway. Arrows are two-way because the pipeline did not curate directions.

1. ATP:L-aspartate 4-phosphotransferase (MNXR861_i), EC 2.7.2.4
   ATP + L-aspartate(1-) ⇌ 4-phosphonato-L-aspartic acid(2-) + ADP  (intracellular)
   Genes: dapG or AFLV_RS13785 or MetaCyc_GHEO_1753_MONOMER or MetaCyc_GHEO_2737_MONOMER

2. L-Aspartate-4-semialdehyde:NADP+ oxidoreductase (phosphorylating) (MNXR832_i), EC 1.2.1.11
   H(+) + 4-phosphonato-L-aspartic acid(2-) + NADPH ⇌ L-aspartate 4-semialdehyde + NADP(+) + phosphate  (intracellular)
   Genes: asd or MetaCyc_GHEO_1754_MONOMER

3. L-Homoserine:NAD+ oxidoreductase (MNXR3044_i), EC 1.1.1.3
   H(+) + NADH(2-) + L-aspartate 4-semialdehyde ⇌ L-homoserine zwitterion + NAD(+)  (intracellular)
   Genes: AFLV_RS12570

4. ATP:L-homoserine O-phosphotransferase (MNXR3047_i), EC 2.7.1.39
   H(+) + O-phosphonato-L-homoserine(2-) + ADP ⇌ ATP + L-homoserine zwitterion  (intracellular)
   Genes: thrB or MetaCyc_GHEO_2502_MONOMER

5. L-homoserine:NADP+ oxidoreductase (MNXR3045_i), EC 1.1.1.3
   H(+) + L-aspartate 4-semialdehyde + NADPH ⇌ L-homoserine zwitterion + NADP(+)  (intracellular)
   Genes: AFLV_RS12570 or MetaCyc_GHEO_2504_MONOMER

6. D-Glycerate:NADP+ 2-oxidoreductase (MNXR3016_i), EC 1.1.1.79, 1.1.1.81, 1.1.1.92
   H(+) + 3-hydroxypyruvate + NADPH ⇌ D-glycerate + NADP(+)  (intracellular)
   Genes: MetaCyc_GHEO_2505_MONOMER

7. ATP:(R)-glycerate 3-phosphotransferase (MNXR2756_i), EC 2.7.1.31
   H(+) + 3-phospho-D-glycerate + ADP ⇌ D-glycerate + ATP  (intracellular)
   Genes: AFLV_RS06150 or MetaCyc_GHEO_1232_MONOMER

8. ATP:(R)-glycerate 2-phosphotransferase (MNXR2757_i), EC 2.7.1.165, 2.7.1.31
   H(+) + 2-phospho-D-glycerate + ADP ⇌ D-glycerate + ATP  (intracellular)
   Genes: MetaCyc_GHEO_1232_MONOMER

9. 3-Phospho-D-glycerate:NAD+ 2-oxidoreductase (MNXR4184_i), EC 1.1.1.95
   H(+) + NADH(2-) + 3-phospho-hydroxypyruvate ⇌ 3-phospho-D-glycerate + NAD(+)  (intracellular)
   Genes: serA or MetaCyc_GHEO_1130_MONOMER

10. 2-Phospho-D-glycerate 2,3-phosphomutase (MNXR4195_i), EC 5.4.2.1, 5.4.2.4
   3-phospho-D-glycerate ⇌ 2-phospho-D-glycerate  (intracellular)
   Genes: AFLV_RS07140 or gpmI or MetaCyc_GHEO_1413_MONOMER or MetaCyc_GHEO_2604_MONOMER

11. dihydrolipoylprotein:NAD+ oxidoreductase (MNXR2572_i), EC 1.8.1.4
   H(+) + NADH(2-) + lipoylprotein ⇌ dihydrolipoylprotein + NAD(+)  (intracellular)
   Genes: lpdA or lpdA

12. S-aminomethyldihydrolipoylprotein:(6S)-tetrahydrofolate aminomethyltransferase (ammonia-forming) (MNXR55550_i), EC 2.1.2.10
   NH4(+) + dihydrolipoylprotein + (6R)-5,10-methylenetetrahydrofolate ⇌ (6S)-5,6,7,8-tetrahydrofolate + S(8)-aminomethyldihydrolipoylprotein  (intracellular)
   Genes: gcvT or glyA

13. glycine:lipoylprotein oxidoreductase (decarboxylating and acceptor-aminomethylating) (MNXR55549_i), EC 1.4.4.2
   CO(2) + S(8)-aminomethyldihydrolipoylprotein ⇌ glycine + lipoylprotein  (intracellular)
   Genes: gcvPA or gcvPB

14. L-Allothreonine acetaldehyde-lyase (MNXR5056_i), EC 4.1.2.48, 4.1.2.49, 4.1.2.5
   glycine + acetaldehyde ⇌ L-allothreonine zwitterion  (intracellular)
   Genes: AFLV_RS05505

15. 5,10-Methylenetetrahydrofolate:glycine hydroxymethyltransferase (MNXR2619_i), EC 2.1.2.1
   (6R)-5,10-methylenetetrahydrofolate + H2O + glycine ⇌ L-serine + (6S)-5,6,7,8-tetrahydrofolate  (intracellular)
   Genes: glyA or gcvT or MetaCyc_GHEO_1099_MONOMER or MetaCyc_GHEO_2802_MONOMER

16. L-serine ammonia-lyase (MNXR4812_i), EC 4.2.1.13, 4.3.1.15, 4.3.1.17, 4.3.1.19
   NH4(+) + pyruvate ⇌ L-serine  (intracellular)
   Genes: sdaAA or sdaAB or ilvA or ilvA or MetaCyc_GHEO_1848_MONOMER or MetaCyc_GHEO_1849_MONOMER

17. CDP-diacylglycerol:L-serine 3-phosphatidyltransferase (MNXR58187_i), EC 2.7.8.8
   H(+) + CMP + 3-sn-phosphatidyl-L-serine ⇌ a CDP-diacylglycerol + L-serine  (intracellular)
   Genes: pssA or MetaCyc_GHEO_883_MONOMER

18. L-serine hydro-lyase [adding 1-C-(indol-3-yl)glycerol 3-phosphate; L-tryptophan and glyceraldehyde-3-phosphate-forming] (MNXR5139_i), EC 4.2.1.20
   H2O + D-glyceraldehyde 3-phosphate + L-tryptophan zwitterion ⇌ L-serine + (1S,2R)-1-C-(indol-3-yl)glycerol 3-phosphate(2-)  (intracellular)
   Genes: trpB or trpA or MetaCyc_GHEO_1180_MONOMER

19. L-Serine:glyoxylate aminotransferase (MNXR5465_i), EC 2.6.1.45
   L-serine + glyoxylate ⇌ glycine + 3-hydroxypyruvate  (intracellular)
   Genes: glyA

20. L-threonine acetaldehyde-lyase (glycine-forming) (MNXR5055_i), EC 4.1.2.48, 4.1.2.5
   glycine + acetaldehyde ⇌ L-threonine zwitterion  (intracellular)
   Genes: AFLV_RS05505 or MetaCyc_GHEO_1099_MONOMER

21. L-threonine ammonia-lyase (2-oxobutanoate-forming) (MNXR5058_i), EC 4.3.1.19
   NH4(+) + 2-oxobutanoate ⇌ L-threonine zwitterion  (intracellular)
   Genes: ilvA or ilvA or MetaCyc_GHEO_1465_MONOMER or MetaCyc_GHEO_1526_MONOMER or MetaCyc_GHEO_1848_MONOMER or MetaCyc_GHEO_1849_MONOMER

22. O-phospho-L-homoserine phosphate-lyase (adding water;L-threonine-forming) (MNXR5064_i), EC 4.2.3.1, 4.2.99.2
   O-phosphonato-L-homoserine(2-) + H2O ⇌ L-threonine zwitterion + phosphate  (intracellular)
   Genes: thrC or MetaCyc_GHEO_2503_MONOMER

23. L-threonine:NAD+ oxidoreductase (MNXR5057_i), EC 1.1.1.103
   2 H(+) + NADH(2-) + L-2-amino-3-oxobutanoate ⇌ L-threonine zwitterion + NAD(+)  (intracellular)
   Genes: MetaCyc_GHEO_1260_MONOMER

24. glycine:oxygen oxidoreductase (deaminating) (MNXR2774_i), EC 1.4.3.19, 1.4.3.3
   H2O + glycine + dioxygen ⇌ NH4(+) + hydrogen peroxide + glyoxylate  (intracellular)
   Genes: MetaCyc_GHEO_1397_MONOMER or MetaCyc_GHEO_1623_MONOMER or MetaCyc_GHEO_2384_MONOMER

25. L-cystathionine cysteine-lyase (deaminating; 2-oxobutanoate-forming) (MNXR1358_i), EC 4.4.1.1
   H2O + L-cystathionine dizwitterion ⇌ NH4(+) + 2-oxobutanoate + L-cysteine zwitterion  (intracellular)
   Genes: MetaCyc_GHEO_79_MONOMER

26. aminoacetone:oxygen oxidoreductase(deaminating) (MNXR314_i), EC 1.4.3.21, 1.4.3.4
   NH4(+) + hydrogen peroxide + methylglyoxal ⇌ ammonioacetone + H2O + dioxygen  (intracellular)

27. L-serine hydro-lyase (adding homocysteine; L-cystathionine-forming) (MNXR1363_i), EC 4.2.1.22
   H2O + L-cystathionine dizwitterion ⇌ homocysteine zwitterion + L-serine  (intracellular)
   Genes: MetaCyc_GHEO_79_MONOMER or MetaCyc_GHEO_835_MONOMER or MetaCyc_GHEO_1612_MONOMER

28. Trimethylaminoacetate:L-homosysteine S-methyltransferase (MNXR949_i), EC 2.1.1.5
   homocysteine zwitterion + betaine ⇌ N,N-dimethylglycine zwitterion + L-methionine zwitterion  (intracellular)
   Genes: AFLV_RS11195 or metH

29. O-phospho-L-serine phosphohydrolase (MNXR4486_i), EC 3.1.3.2, 3.1.3.26, 3.1.3.3, 3.1.3.8
   H2O + O-phospho-L-serine ⇌ L-serine + phosphate  (intracellular)

30. 3-Phosphoserine:2-oxoglutarate aminotransferase (MNXR32268_i), EC 2.6.1.52
   2-oxoglutarate + O-phospho-L-serine ⇌ 3-phospho-hydroxypyruvate + L-glutamate  (intracellular)
   Genes: serC or MetaCyc_GHEO_2362_MONOMER

Genes: AFLV_RS07140, gpmI, MetaCyc_GHEO_1413_MONOMER, MetaCyc_GHEO_2604_MONOMER, AFLV_RS06150, MetaCyc_GHEO_1232_MONOMER, serA, MetaCyc_GHEO_1130_MONOMER, AFLV_RS05505, dapG, AFLV_RS13785, MetaCyc_GHEO_1753_MONOMER, MetaCyc_GHEO_2737_MONOMER, serC, MetaCyc_GHEO_2362_MONOMER, glyA, gcvT, MetaCyc_GHEO_1099_MONOMER, MetaCyc_GHEO_2802_MONOMER, ilvA, MetaCyc_GHEO_1465_MONOMER, MetaCyc_GHEO_1526_MONOMER, MetaCyc_GHEO_1848_MONOMER, MetaCyc_GHEO_1849_MONOMER, thrC, MetaCyc_GHEO_2503_MONOMER, asd, MetaCyc_GHEO_1754_MONOMER, sdaAA, sdaAB, thrB, MetaCyc_GHEO_2502_MONOMER, gcvPA, gcvPB, AFLV_RS12570, MetaCyc_GHEO_2504_MONOMER, lpdA, pssA, MetaCyc_GHEO_883_MONOMER, trpB, trpA, MetaCyc_GHEO_1180_MONOMER, AFLV_RS11195, metH, MetaCyc_GHEO_2505_MONOMER, MetaCyc_GHEO_79_MONOMER, MetaCyc_GHEO_1397_MONOMER, MetaCyc_GHEO_1623_MONOMER, MetaCyc_GHEO_2384_MONOMER, MetaCyc_GHEO_1260_MONOMER, MetaCyc_GHEO_835_MONOMER, MetaCyc_GHEO_1612_MONOMER